IMP biosynthesis via salvage pathway in Streptomyces kanamyceticus

Class: Purine metabolism. Proteins placed by automatic annotation (unreviewed entries).

Sub-pathway: IMP from hypoxanthine
Step 1 of 1: hypoxanthine phosphoribosyltransferase (EC 2.4.2.8). Genes: hpt (CP970_19180, A0A5J6GAE1)
  IMP + diphosphate = hypoxanthine + 5-phospho-alpha-D-ribose 1-diphosphate [RHEA:17973]
  GMP + diphosphate = guanine + 5-phospho-alpha-D-ribose 1-diphosphate [RHEA:25424]
